# Coenzyme metabolism > phylloquinone biosynthesis > 1,4-dihydroxy-2-naphthoyl-CoA synthase (MenB/DHNS)

Organism: Vanilla planifolia
Source: MapMan bin assignment (PLAZA 5.0)

Genes assigned to this bin (3):
- HPP92_006168
- HPP92_006192
- HPP92_006259

Identifier: 7.14.5
Parent bin: Coenzyme metabolism > phylloquinone biosynthesis
